Protein homeostasis > autophagy > phagophore expansion > membrane shuttling > ATG9-2-18 membrane-recruiting complex > component ATG9
Populus trichocarpa, MapMan bin assignment (PLAZA 5.0)

Identifier: 19.3.3.5.1.1
Parent bin: Protein homeostasis > autophagy > phagophore expansion > membrane shuttling > ATG9-2-18 membrane-recruiting complex

Genes assigned to this bin (2):
- LOC7454340 (autophagy-related protein 9)
- LOC7471977 (autophagy-related protein 9)
